Organism: Sequoiadendron giganteum
Source: MapMan bin assignment (PLAZA 5.0)

Genes assigned to this bin (1):
- SEGI_27818

MapMan bin: Cell wall organisation > cell wall proteins > hydroxyproline-rich glycoprotein activities > extensin activities > extensin glycosylation > extensin beta-1,3-arabinofuranosyltransferase (XEG113)
Identifier: 21.4.1.3.3.3
Parent bin: Cell wall organisation > cell wall proteins > hydroxyproline-rich glycoprotein activities > extensin activities > extensin glycosylation
